Amino sugar and nucleotide sugar metabolism - Algoriphagus sanaruensis
KEGG pathway alm00520
Organism: Algoriphagus sanaruensis (Prokaryotes > Bacteria > Bacteroidota > Algoriphagus)
The steps and any description are KEGG's general ones. This genome's genes are matched to them by orthology.
Class: Metabolism > Glycan biosynthesis and metabolism

## UDP-GlcA/GalA biosynthesis, UDP-Glc => UDP-GlcA => UDP-GalA (module M00999, complete in this genome)
1. UDP-glucose => UDP-glucuronate. UDP-glucose + H2O + 2 NAD+ <=> UDP-glucuronate + 2 NADH + 2 H+ (R00286, EC 1.1.1.22). Catalysed by UDPglucose 6-dehydrogenase: AO498_14160.
2. UDP-glucuronate <=> UDP-D-galacturonate (R01385, EC 5.1.3.6). Catalysed by UDP-glucuronate 4-epimerase: AO498_10260.

## UDP-MurNAc biosynthesis, Fru-6P => UDP-MurNAc (module M00995, partly present)
1. D-Fructose 6-phosphate => D-Glucosamine 6-phosphate. L-Glutamine + D-Fructose 6-phosphate <=> L-Glutamate + D-Glucosamine 6-phosphate (R00768, EC 2.6.1.16). Catalysed by glutamine---fructose-6-phosphate transaminase (isomerizing): AO498_03940.
2. D-Glucosamine 6-phosphate <=> alpha-D-Glucosamine 1-phosphate. Reaction R02060. No gene is listed for this step.
3. alpha-D-Glucosamine 1-phosphate => N-Acetyl-alpha-D-glucosamine 1-phosphate. Reaction R05332. No gene is listed for this step.
4. N-Acetyl-alpha-D-glucosamine 1-phosphate => UDP-N-acetyl-alpha-D-glucosamine. Reaction R00416. No gene is listed for this step.
5. UDP-N-acetyl-alpha-D-glucosamine => UDP-N-acetyl-3-(1-carboxyvinyl)-D-glucosamine. Phosphoenolpyruvate + UDP-N-acetyl-alpha-D-glucosamine <=> UDP-N-acetyl-3-(1-carboxyvinyl)-D-glucosamine + Orthophosphate (R00660, EC 2.5.1.7). Catalysed by UDP-N-acetylglucosamine 1-carboxyvinyltransferase: AO498_05025.
6. UDP-N-acetyl-3-(1-carboxyvinyl)-D-glucosamine => UDP-N-acetylmuramate. UDP-N-acetylmuramate + NAD+ <=> UDP-N-acetyl-3-(1-carboxyvinyl)-D-glucosamine + NADH + H+ (R03191, EC 1.3.1.98). Catalysed by UDP-N-acetylmuramate dehydrogenase: AO498_10745. Alternatively: UDP-N-acetylmuramate + NADP+ <=> UDP-N-acetyl-3-(1-carboxyvinyl)-D-glucosamine + NADPH + H+ (R03192, EC 1.3.1.98). Catalysed by UDP-N-acetylmuramate dehydrogenase: AO498_10745.

## UDP-Glc biosynthesis, Glc => UDP-Glc (module M00549, partly present)
1. alpha-D-Glucose => alpha-D-Glucose 6-phosphate. ATP + alpha-D-Glucose <=> ADP + alpha-D-Glucose 6-phosphate (R01786, EC 2.7.1.2). Catalysed by glucokinase: AO498_06070, AO498_11300. Alternatively: Polyphosphate + alpha-D-Glucose <=> Polyphosphate + alpha-D-Glucose 6-phosphate (R02189, EC 2.7.1.63). Catalysed by polyphosphate glucokinase: AO498_11550.
2. alpha-D-Glucose 6-phosphate <=> D-Glucose 1-phosphate. D-Glucose 1-phosphate <=> alpha-D-Glucose 6-phosphate (R00959, EC 5.4.2.2). Catalysed by phosphoglucomutase: AO498_10755.
3. D-Glucose 1-phosphate <=> UDP-glucose. Reaction R00289. No gene is listed for this step.

## GDP-Man biosynthesis, Man => GDP-Man (module M01015, partly present)
1. D-Mannose => D-Mannose 6-phosphate. Reaction R01326. No gene is listed for this step.
2. D-Mannose 6-phosphate <=> D-Mannose 1-phosphate (R01818, EC 5.4.2.8). Catalysed by phosphomannomutase: AO498_04100.
3. D-Mannose 1-phosphate <=> GDP-mannose. GTP + D-Mannose 1-phosphate <=> Diphosphate + GDP-mannose (R00885, EC 2.7.7.13). Catalysed by mannose-1-phosphate guanylyltransferase: AO498_08570, AO498_13895.

## Further reactions
* 1,6-Anhydro-N-acetyl-beta-muramate => N-Acetylmuramic acid 6-phosphate. ATP + 1,6-Anhydro-N-acetyl-beta-muramate + H2O <=> ADP + N-Acetylmuramic acid 6-phosphate (R12755, EC 2.7.1.170). Catalysed by anhydro-N-acetylmuramic acid kinase: AO498_02260.
* UDP-glucuronate => UDP-D-xylose. UDP-glucuronate <=> UDP-D-xylose + CO2 (R01384, EC 4.1.1.35). Catalysed by UDP-glucuronate decarboxylase: AO498_09965.
* alpha-D-Galactose => alpha-D-Galactose 1-phosphate. ATP + alpha-D-Galactose <=> ADP + alpha-D-Galactose 1-phosphate (R01092, EC 2.7.1.6). Catalysed by galactokinase: AO498_15040.
* UDP-glucose <=> UDP-alpha-D-galactose (R00291, EC 5.1.3.2). Catalysed by UDP-glucose 4-epimerase: AO498_09565.
* D-Glucosamine 6-phosphate => D-Fructose 6-phosphate. D-Glucosamine 6-phosphate + H2O <=> D-Fructose 6-phosphate + Ammonia (R00765, EC 3.5.99.6). Catalysed by glucosamine-6-phosphate deaminase: AO498_06075, AO498_11745.
* UDP-N-acetyl-alpha-D-glucosamine <=> UDP-N-acetyl-D-mannosamine (R00420, EC 5.1.3.14). Catalysed by UDP-N-acetylglucosamine 2-epimerase (non-hydrolysing): AO498_03515.
* Chitin => N-Acetyl-D-glucosamine. Chitin + H2O <=> N-Acetyl-D-glucosamine + Chitin (R01206, EC 3.2.1.14). Catalysed by chitinase: AO498_13950, AO498_11855.
* N-Acetyl-D-glucosamine 6-phosphate => D-Glucosamine 6-phosphate. N-Acetyl-D-glucosamine 6-phosphate + H2O <=> D-Glucosamine 6-phosphate + Acetate (R02059, EC 3.5.1.25). Catalysed by N-acetylglucosamine-6-phosphate deacetylase: AO498_11755.
* Chitin => Chitobiose. Chitin + H2O <=> Chitobiose + Chitin (R02334, EC 3.2.1.14). Catalysed by chitinase: AO498_13950, AO498_11855.
* Chitobiose => N-Acetyl-D-glucosamine. Chitobiose + H2O <=> 2 N-Acetyl-D-glucosamine (R00022, EC 3.2.1.52). Catalysed by beta-N-acetylhexosaminidase: AO498_00075, AO498_01080; hexosaminidase: AO498_10695, AO498_09400, AO498_08225.
* N-Acetylmuramic acid 6-phosphate <=> N-Acetyl-D-glucosamine 6-phosphate. (R)-Lactate + N-Acetyl-D-glucosamine 6-phosphate <=> N-Acetylmuramic acid 6-phosphate + H2O (R08555, EC 4.2.1.126). Catalysed by N-acetylmuramic acid 6-phosphate etherase: AO498_01595.
* alpha-D-Glucose 6-phosphate <=> beta-D-Fructose 6-phosphate (R02740, EC 5.3.1.9). Catalysed by glucose-6-phosphate isomerase: pgi (AO498_14345).
* alpha-D-Glucose 6-phosphate <=> D-Fructose 6-phosphate (R13199, EC 5.3.1.9). Catalysed by glucose-6-phosphate isomerase: pgi.
* GDP-L-fucose <=> GDP-4-dehydro-6-deoxy-D-mannose. GDP-L-fucose + NADP+ <=> GDP-4-dehydro-6-deoxy-D-mannose + NADPH + H+ (R05692, EC 1.1.1.271). Catalysed by GDP-L-fucose synthase: AO498_13885.
* D-Fructose => D-Fructose 6-phosphate. ATP + D-Fructose <=> ADP + D-Fructose 6-phosphate (R00760, EC 2.7.1.4). Catalysed by fructokinase: AO498_12905.

## Other genes on the map
* AO498_13970: UDP-N-acetyl-D-glucosamine 2-epimerase,UDP-hydrolysing [K08068; EC 3.2.1.183]
* AO498_13975: polyhydroxyalkanoate biosynthesis repressorPhaR [K01654; EC 2.5.1.56]
* AO498_00110: dehydrogenase [K13020; EC 1.1.1.335]
* AO498_14605: cell wall biogenesis protein [K13017; EC 2.6.1.98]
* AO498_13870: UDP-N-acetyl-D-galactosamine dehydrogenase [K02474; EC 1.1.1.136, 1.1.1.-]
* AO498_14090: UDP-N-acetyl-D-galactosamine dehydrogenase [K02474; EC 1.1.1.136, 1.1.1.-]
* AO498_13855: acetyltransferase [K15913; EC 2.3.1.203]
* AO498_13845: UDP-N-acetyl-D-glucosamine 2-epimerase,UDP-hydrolysing [K18429; EC 3.2.1.184]
* AO498_13850: N-acetylneuraminate synthase [K18430; EC 2.5.1.101]
* AO498_13835: CMP-N-acetylneuraminic acid synthetase [K18431; EC 2.7.7.82]
* AO498_13875: GDP-mannose 4,6-dehydratase [K01711; EC 4.2.1.47]
* AO498_13890: NAD-dependent dehydratase [K01711; EC 4.2.1.47]
* AO498_13860: aminotransferase DegT [K13010; EC 2.6.1.102]

## Modules complete in this genome
* UDP-GlcA/GalA biosynthesis, UDP-Glc => UDP-GlcA => UDP-GalA (M00999)
